MapMan bin: RNA processing > messenger ribonucleoparticle (mRNP) export > TREX/THO mRNP trafficking complex > mRNA export adaptor activities > UAP56-associated factor (UIEF)
Species: Cenchrus purpureus
Database: MapMan bin assignment (PLAZA 5.0)
Identifier: 16.10.1.2.2
Parent bin: RNA processing > messenger ribonucleoparticle (mRNP) export > TREX/THO mRNP trafficking complex > mRNA export adaptor activities

Genes assigned to this bin (1):
- GWHGAORA002374
